A KEGG organism pathway
Organism: Coxiella endosymbiont of Amblyomma nuttalli (Prokaryotes > Bacteria > other Gammaproteobacteria > Coxiella)
Derived from the reference map by orthology, which does not show that the pathway is active here.

Reaction sequence 1 (genes listed for only part of it)
1. L-Methionine => S-Adenosyl-L-methionine. Orthophosphate + Diphosphate + S-Adenosyl-L-methionine <=> ATP + L-Methionine + H2O (R00177, EC 2.5.1.6). Catalysed by S-adenosylmethionine synthetase: CEAn_00020.
2. S-Adenosyl-L-methionine => S-Adenosyl-L-homocysteine. Reaction R04858. No gene is listed for this step.
3. S-Adenosyl-L-homocysteine => L-Homocysteine. S-Adenosyl-L-homocysteine + H2O <=> Adenosine + L-Homocysteine (R00192, EC 3.13.2.1). Catalysed by adenosylhomocysteinase: CEAn_00022.
4. L-Serine + L-Homocysteine => L-Cystathionine. Reaction R01290. No gene is listed for this step.

Further reactions
* L-Aspartate => 4-Phospho-L-aspartate. ATP + L-Aspartate <=> ADP + 4-Phospho-L-aspartate (R00480, EC 2.7.2.4). Catalysed by aspartate kinase: CEAn_00556.
* 4-Phospho-L-aspartate => L-Aspartate 4-semialdehyde. L-Aspartate 4-semialdehyde + Orthophosphate + NADP+ <=> 4-Phospho-L-aspartate + NADPH + H+ (R02291, EC 1.2.1.11). Catalysed by aspartate-semialdehyde dehydrogenase: CEAn_00581.
* 5'-Methylthioadenosine => 5'-S-Methyl-5'-thioinosine. 5'-Methylthioadenosine + H2O <=> 5'-S-Methyl-5'-thioinosine + Ammonia (R09660, EC 3.5.4.31). Catalysed by 5-methylthioadenosine/S-adenosylhomocysteine deaminase: CEAn_00344.
* S-Inosyl-L-homocysteine => S-Adenosyl-L-homocysteine. S-Adenosyl-L-homocysteine + H2O <=> S-Inosyl-L-homocysteine + Ammonia (R00193, EC 3.5.4.28). Catalysed by 5-methylthioadenosine/S-adenosylhomocysteine deaminase: CEAn_00344.
* 2-Oxobutanoate <=> (S)-2-Aminobutanoate. (S)-2-Aminobutanoate + 2-Oxoglutarate <=> 2-Oxobutanoate + L-Glutamate (R10991, EC 2.6.1.42). Catalysed by branched-chain amino acid aminotransferase: CEAn_00222.
* 3-Sulfino-L-alanine => 3-Sulfinylpyruvate. 3-Sulfino-L-alanine + 2-Oxoglutarate <=> 3-Sulfinylpyruvate + L-Glutamate (R02619, EC 2.6.1.1). Catalysed by aspartate aminotransferase: CEAn_00341.
* L-Cysteine <=> Mercaptopyruvate. L-Cysteine + 2-Oxoglutarate <=> Mercaptopyruvate + Glutamate (R00896, EC 2.6.1.1). Catalysed by aspartate aminotransferase: CEAn_00341.
* L-Cysteate <=> 3-Sulfopyruvate. L-Cysteate + 2-Oxoglutarate <=> 3-Sulfopyruvate + L-Glutamate (R02433, EC 2.6.1.1). Catalysed by aspartate aminotransferase: CEAn_00341.
* L-Serine => Dehydroalanine. L-Serine <=> Dehydroalanine + H2O (R00590, EC 4.3.1.17). Catalysed by L-serine dehydratase: CEAn_00239.
* O-Phospho-L-serine <=> 3-Phosphonooxypyruvate. O-Phospho-L-serine + 2-Oxoglutarate <=> 3-Phosphonooxypyruvate + L-Glutamate (R04173, EC 2.6.1.52). Catalysed by phosphoserine aminotransferase: CEAn_00346.
* (2R)-3-Sulfolactate <=> 3-Sulfopyruvate. (2R)-3-Sulfolactate + NAD+ <=> 3-Sulfopyruvate + NADH + H+ (R07136, EC 1.1.1.37). Catalysed by malate dehydrogenase: CEAn_00382.

The pathway described above: Cysteine and methionine metabolism - Coxiella endosymbiont of Amblyomma nuttalli
KEGG pathway ceno00270
Class: Metabolism > Amino acid metabolism
